MapMan bin: development > unspecified;minor CHO metabolism > others;RNA > processing
Species: Chlamydomonas reinhardtii
Database: MapMan bin assignment (MapMan 3, JGI v5.5)
Parent bin: development > unspecified;minor CHO metabolism > others;RNA

Genes assigned to this bin (2):
- CHLRE_16g678808v5 (uncharacterized protein)
- CHLRE_17g723450v5 (uncharacterized protein)
